Organism: Lanius ludovicianus. Proteins placed by automatic annotation (unreviewed entries).

Member: protein xylosyltransferase (EC 2.4.2.26). Genes: Xylt1 (LANLUD_R11545, A0A7K5RP90), Xylt2 (LANLUD_R01748, A0A7K5SDW3)
  L-seryl-[protein] + UDP-alpha-D-xylose = 3-O-(beta-D-xylosyl)-L-seryl-[protein] + UDP + H(+) [RHEA:50192]

Pathway: chondroitin sulfate biosynthesis (glycan metabolism) in Lanius ludovicianus.
